MapMan bin: Clade-specific metabolism > Brassicaceae > glucosinolate biosynthesis > benzenic and indolic core structure > phenylalanine N-monooxygenase
Species: Tarenaya hassleriana
Database: MapMan bin assignment (PLAZA 5.0)
Identifier: 30.1.1.6.1
Parent bin: Clade-specific metabolism > Brassicaceae > glucosinolate biosynthesis > benzenic and indolic core structure

Genes assigned to this bin (1):
- THA.LOC104816511
